Betalain biosynthesis in Sclerotinia sclerotiorum (strain ATCC 18683 / 1980 / Ss-1)
Subsystem of Path2Models BMID000000141736, a genome-scale metabolic model of Sclerotinia sclerotiorum (strain ATCC 18683 / 1980 / Ss-1). It holds 4 reactions and 3 genes.
The model assigns no subsystems; reactions are grouped by the KEGG pathway of their KEGG reaction, so a group may be only a fragment of its pathway. Arrows are two-way because the pipeline did not curate directions.

- H(+) + S-adenosyl-L-homocysteine + 3-methoxytyramine <-> S-adenosyl-L-methionine + dopamine in the intracellular. S-Adenosyl-L-methionine:catechol O-methyltransferase (EC 2.1.1.6), encoded by SS1G_08337.
- H(+) + L-dopa zwitterion <-> CO(2) + dopamine in the intracellular. 3,4-Dihydroxy-L-phenylalanine carboxy-lyase (EC 4.1.1.25, 4.1.1.28), encoded by SS1G_02607.
- dioxygen + 2 L-tyrosine zwitterion <-> 2 L-dopa zwitterion in the intracellular. 1,2-Benzenediol:oxygen oxidoreductase (EC 1.10.3.1, 1.14.18.1), encoded by SS1G_14461.
- L-dopa zwitterion + dioxygen + L-tyrosine zwitterion <-> L-dopaquinone zwitterion + H2O + L-dopa zwitterion in the intracellular. L-Tyrosine,L-dopa:oxygen oxidoreductase (EC 1.10.3.1, 1.14.18.1), encoded by SS1G_14461.

Genes: SS1G_08337, SS1G_02607, SS1G_14461